Pathway: Vancomycin resistance - Bacillus siamensis
KEGG pathway bsia01502
Organism: Bacillus siamensis (Prokaryotes > Bacteria > Bacilli > Bacillus)
Projected from a reference pathway through KEGG orthologs, so not all of it need apply to this organism.
Class: Human Diseases > Drug resistance: antimicrobial

Vancomycin (VCM) is a glycopeptide antibiotic agent that inhibits the synthesis of peptidolgycan in the production of bacterial cell walls. It is active in most Gram-positive bacteria and acts by binding to the D-Ala-D-Ala C-terminus of pentapeptide, thus blocking the addition of subunits to the peptidoglycan backbone. The resistance to VCM was first described among enterococci in the late 1980s in Europe. Subsequently, vancomycin-resistant enteococci (VRE) have been observed in many countries. The genes encoding resistance are carried on plasmids that can tranfer themselves from cell to cell and on tranponsons that can jump from plamids to the chromosome. Up to now, at least six resistance operon types are characterized, namely VanA, VanB, VanC, VanD, VanE and VanG. The VanA and VanB operons are detected on plasmids or in the chromosome, whereas the rest are found in the chromosome. In addition, Streptomyces, which is non-pathogenic, non-glycopeptide-producing actinomycete, also shows high-level resistance to VCM. In Streptomyces, novel genes (vanK and vanJ) are characterized with no counterparts found in the resistance clusters of pathogenic bacteria. The expression of vancomycin resistance pathway is induced by the VanS-VanR two component system, and D-Ala-D-Lac or D-Ala-D-Ser dipsipeptides are formed in place of D-Ala-D-Ala dipeptide. Thus, VCM cannot bind to pentadepsipeptide[D-Lac] or pentadepsipeptide[D-Ser]. The D-Ala-D-Lac variation shows high levels of resistance to VCM, especially in VanA type, wheras the D-Ala-D-Ser variation shows low levels of resistance. The modified pepidoglycan can interact with cross-linking enzymes (PBPs), thus cell wall is successfully formed.

## Genes
- CWD84_19575: D-alanine--D-alanine ligase [K01921; EC 6.3.2.4]
- alr (CWD84_09680): alanine racemase [K01775; EC 5.1.1.1]
- alr (CWD84_19535): alanine racemase [K01775; EC 5.1.1.1]
- CWD84_19570: UDP-N-acetylmuramoyl-tripeptide--D-alanyl-D-alanine ligase [K01929; EC 6.3.2.10]
- CWD84_13710: phospho-N-acetylmuramoyl-pentapeptide-transferase [K01000; EC 2.7.8.13]
- murG (CWD84_13695): undecaprenyldiphospho-muramoylpentapeptide beta-N-acetylglucosaminyltransferase [K02563; EC 2.4.1.227]
- CWD84_11295: peptidase M15 [K07260; EC 3.4.17.14]
